astaxanthin biosynthesis (bacteria, fungi, algae) in Chlorella ohadii
Subsystem of Chlorella Ohadii GEM (fayazsoleymani/c_ohadii_GEM), a genome-scale metabolic model of Chlorella ohadii. It holds 4 reactions and 1 gene.
The model file names no subsystems; reactions are grouped by the subsystem or pathway that their identifiers have in BiGG, VMH, KEGG or MetaCyc, so a group may be only a fragment of its pathway.

1. canthaxanthin 3-hydroxylase;beta-ring carotenoid 3-hydroxylase
   canthaxanthin [chloroplast] + 2 H+ [chloroplast] + oxygen [chloroplast] + 2 Reduced-ferredoxins [chloroplast] + 1.4943e-05 prot_KAI7842466.1 [0] → adonirubin [chloroplast] + H2O [chloroplast] + 2 Oxidized-ferredoxins [chloroplast]
   Genes: KAI7837698.1
   KEGG R07568

2. beta-ring carotenoid 3-hydroxylase;adonirubin 3'-hydroxylase
   adonirubin [chloroplast] + 2 H+ [chloroplast] + oxygen [chloroplast] + 2 Reduced-ferredoxins [chloroplast] + 1.58597e-05 prot_KAI7839906.1 [0] → (3S,3'S)-astaxanthin [chloroplast] + H2O [chloroplast] + 2 Oxidized-ferredoxins [chloroplast]
   Genes: KAI7837698.1
   KEGG R07572

3. beta-carotene 3-hydroxylase;beta-carotene hydroxylase;/beta-carotene 3-hydroxylase
   beta-carotene [chloroplast] + 2 H+ [chloroplast] + oxygen [chloroplast] + 2 Reduced-ferredoxins [chloroplast] + 1.4943e-05 prot_KAI7843560.1 [0] → beta-cryptoxanthin [chloroplast] + H2O [chloroplast] + 2 Oxidized-ferredoxins [chloroplast]
   Genes: KAI7837698.1
   KEGG R07558

4. beta-cryptoxanthin hydroxylase;beta-cryptoxanthin 3'-hydroxylase;beta-ring carotenoid 3-hydroxylase
   beta-cryptoxanthin + 2 H+ + oxygen + 2 Reduced-ferredoxins → H2O + 2 Oxidized-ferredoxins + zeaxanthin  (chloroplast)
   Genes: KAI7837698.1
   KEGG R07559